Organism: Avicennia marina
Source: MapMan bin assignment (PLAZA 5.0)

Factor (1):
MSTRG.1145

MapMan bin: Cellular respiration > oxidative phosphorylation > NADH dehydrogenase complex > assembly
Identifier: 2.4.1.5
Parent bin: Cellular respiration > oxidative phosphorylation > NADH dehydrogenase complex
Child terms with annotated genes: Cellular respiration > oxidative phosphorylation > NADH dehydrogenase complex > assembly > assembly factor (CIAF1) (1)
